Organism: Pirellula staleyi DSM 6068, genome GCF_000025185.1 (Planctomycetota); 12 of 21 orthologous groups of one pathway present.

- SUI1, Translation initiation factor 1 (eIF-1/SUI1) (COG0023): PSTA_RS02915 (WP_012909548.1, 110 aa)
- TufA, Translation elongation factor EF-Tu, a GTPase (COG0050): PSTA_RS12570 (WP_012911490.1, 398 aa)
- Pth, Peptidyl-tRNA hydrolase (COG0193; EC 3.1.1.29): PSTA_RS13145 (WP_012911601.1, 189 aa)
- PrfA, Protein chain release factor RF1 (COG0216): PSTA_RS23445 (WP_012913664.1, 358 aa)
- Efp, Translation elongation factor P (EF-P)/translation initiation factor 5A (eIF-5A) (COG0231): PSTA_RS11795 (WP_012911333.1, 189 aa)
- Tsf, Translation elongation factor EF-Ts (COG0264): PSTA_RS04725 (WP_012909903.1, 277 aa)
- InfC, Translation initiation factor IF-3 (COG0290): PSTA_RS07520 (WP_236262066.1, 159 aa)
- InfA, Translation initiation factor IF-1 (COG0361): PSTA_RS02365 (WP_012909435.1, 73 aa)
- FusA, Translation elongation factor EF-G, a GTPase (COG0480): PSTA_RS09380 (WP_012910853.1, 696 aa), PSTA_RS12510 (WP_012911478.1, 696 aa)
- InfB, Translation initiation factor IF-2, a GTPase (COG0532): PSTA_RS22940 (WP_012913558.1, 1041 aa)
- PrfB, Protein chain release factor PrfB (COG1186): PSTA_RS01300 (WP_123784621.1, 362 aa), PSTA_RS14665 (WP_012911905.1, 139 aa), PSTA_RS15740 (WP_012912121.1, 191 aa)
- PrfC, Peptide chain release factor RF-3 (COG4108): PSTA_RS16700 (WP_012912313.1, 546 aa)
Not found in this genome: SUI2 (COG1093), GCD2 (COG1184), eRF1 (COG1503), GCD7 (COG1601), TIF6 (COG1976), EFB1 (COG2092), SelB (COG3276), TEF1 (COG5256), GCD11 (COG5257)

Pathway or system: Translation factors.
